Organism: Sulfurimonas denitrificans DSM 1251. Proteins placed by automatic annotation (unreviewed entries).

Sub-pathway: UDP-alpha-D-glucuronate from UDP-alpha-D-glucose
Step 1 of 1: UDP-glucose 6-dehydrogenase (EC 1.1.1.22). Genes: Suden_1968 (Q30P39)
  UDP-alpha-D-glucose + 2 NAD(+) + H2O = UDP-alpha-D-glucuronate + 2 NADH + 3 H(+) [RHEA:23596]

Pathway: UDP-alpha-D-glucuronate biosynthesis (nucleotide-sugar biosynthesis) in Sulfurimonas denitrificans DSM 1251.
